Organism: Asaccharospora irregularis DSM 2635. Proteins placed by automatic annotation (unreviewed entries).

Member: cysteine desulfurase (EC 2.8.1.7). Genes: iscS (SAMN04488530_102126, A0A1M5K608)
  (sulfur carrier)-H + L-cysteine = (sulfur carrier)-SH + L-alanine [RHEA:43892]

Pathway: iron-sulfur cluster biosynthesis (cofactor biosynthesis) in Asaccharospora irregularis DSM 2635.
